Organism: Gallaecimonas xiamenensis 3-C-1. Proteins placed by automatic annotation (unreviewed entries).

Sub-pathway: 2-dehydro-3-deoxy-D-gluconate from pectin
Step 4 of 5: 5-dehydro-4-deoxy-D-glucuronate isomerase (EC 5.3.1.17). Genes: kduI (B3C1_16204, K2JE98)
  5-dehydro-4-deoxy-D-glucuronate = 3-deoxy-D-glycero-2,5-hexodiulosonate [RHEA:23896]

Pathway: pectin degradation (glycan metabolism) in Gallaecimonas xiamenensis 3-C-1.
